A KEGG organism pathway
Organism: Bradyrhizobium oligotrophicum (Prokaryotes > Bacteria > Alphaproteobacteria > Bradyrhizobium)
Projected from a reference pathway through KEGG orthologs, so not all of it need apply to this organism.

[Reactions]
Formamide => Ammonia. Formamide + H2O <=> Formate + Ammonia (R00524, EC 3.5.1.49). Catalysed by formamidase: S58_05840, S58_72510.
alpha-Aminopropiononitrile => Alanine. alpha-Aminopropiononitrile + 2 H2O <=> Alanine + Ammonia (R03542, EC 3.5.5.1). Catalysed by nitrilase: S58_31930.
gamma-Amino-gamma-cyanobutanoate => Glutamate. gamma-Amino-gamma-cyanobutanoate + 2 H2O <=> Glutamate + Ammonia (R01887, EC 3.5.5.1). Catalysed by nitrilase: S58_31930.
3-Cyano-L-alanine => gamma-Glutamyl-beta-cyanoalanine. 3-Cyano-L-alanine + L-Glutamate <=> gamma-Glutamyl-beta-cyanoalanine + H2O (R03970, EC 2.3.2.2). Catalysed by gamma-glutamyltranspeptidase / glutathione hydrolase: S58_03410, S58_15200, S58_17610, S58_51050, S58_56770.
3-Aminopropiononitrile => gamma-Glutamyl-beta-aminopropiononitrile. 3-Aminopropiononitrile + L-Glutamate <=> gamma-Glutamyl-beta-aminopropiononitrile + H2O (R03971, EC 2.3.2.2). Catalysed by gamma-glutamyltranspeptidase / glutathione hydrolase: S58_03410, S58_15200, S58_17610, S58_51050, S58_56770.
Dhurrin => (S)-4-Hydroxymandelonitrile. Dhurrin + H2O <=> (S)-4-Hydroxymandelonitrile + beta-D-Glucose (R10035, EC 3.2.1.21). Catalysed by beta-glucosidase: S58_38930, S58_59600.
Glycine <=> L-Serine. 5,10-Methylenetetrahydrofolate + Glycine + H2O <=> Tetrahydrofolate + L-Serine (R00945, EC 2.1.2.1). Catalysed by glycine hydroxymethyltransferase: S58_33170.
Prunasin => Mandelonitrile. Prunasin + H2O <=> Mandelonitrile + D-Glucose (R02558, EC 3.2.1.21). Catalysed by beta-glucosidase: S58_38930, S58_59600.
Amygdalin => Prunasin. Prunasin + D-Glucose <=> Amygdalin + H2O (R02985, EC 3.2.1.21). Catalysed by beta-glucosidase: S58_38930, S58_59600.
Lotaustralin => (2R)-2-Hydroxy-2-methylbutanenitrile. Lotaustralin + H2O <=> (2R)-2-Hydroxy-2-methylbutanenitrile + beta-D-Glucose (R10039, EC 3.2.1.21). Catalysed by beta-glucosidase: S58_38930, S58_59600.
Linamarin => Acetone cyanohydrin. Linamarin + H2O <=> Acetone cyanohydrin + beta-D-Glucose (R10040, EC 3.2.1.21). Catalysed by beta-glucosidase: S58_38930, S58_59600.

[Compounds on the reference map, across all species]
Ammonia; Glycine; L-Aspartate; L-Serine; L-Phenylalanine; L-Tyrosine; L-Cysteine; L-Asparagine; L-Valine; Glutamate; L-Isoleucine; Formamide; Mandelonitrile; Prunasin; Hydrogen cyanide; Alanine; Linamarin; 3-Cyano-L-alanine; Acetone cyanohydrin; N-Hydroxy-L-tyrosine; (E)-2-Methylpropanal oxime; (S)-4-Hydroxymandelonitrile; (E)-4-Hydroxyphenylacetaldoxime; Dhurrin; 3-Aminopropiononitrile; gamma-Glutamyl-beta-cyanoalanine; alpha-Aminopropiononitrile; gamma-Amino-gamma-cyanobutanoate; gamma-Glutamyl-beta-aminopropiononitrile; Amygdalin; Lotaustralin; N,N-Dihydroxy-L-tyrosine; Phenylacetonitrile; (Z)-Phenylacetaldehyde oxime; (2R)-2-Hydroxy-2-methylbutanenitrile; (E)-2-Methylbutanal oxime; N-Hydroxy-L-phenylalanine; (E)-Phenylacetaldoxime; N,N-Dihydroxy-L-phenylalanine; N-Hydroxy-L-isoleucine; N,N-Dihydroxy-L-isoleucine; (Z)-2-Methylbutanal oxime; N-Hydroxy-L-valine; N,N-Dihydroxy-L-valine; (Z)-2-Methylpropanal oxime

Name of this pathway: Cyanoamino acid metabolism - Bradyrhizobium oligotrophicum
KEGG pathway aol00460
Class: Metabolism > Metabolism of other amino acids

[Related pathways]
Alanine, aspartate and glutamate metabolism; Glycine, serine and threonine metabolism; Cysteine and methionine metabolism; Valine, leucine and isoleucine biosynthesis; Tyrosine metabolism; Phenylalanine metabolism; beta-Alanine metabolism; Selenocompound metabolism; D-Amino acid metabolism; Glutathione metabolism; Nitrogen metabolism
